Pathway: Cysteine and methionine metabolism - Nocardia vulneris
KEGG pathway nvu00270
Organism: Nocardia vulneris (Prokaryotes > Bacteria > Actinomycetota > Nocardia)
Genes are placed on KEGG's reference pathway by orthology. The organism may not use every step.
Only part of this genome's gene assignments is listed here.
Class: Metabolism > Amino acid metabolism

Cysteine and methionine are sulfur-containing amino acids. Cysteine is synthesized from serine through different pathways in different organism groups. In bacteria and plants, cysteine is converted from serine (via acetylserine) by transfer of hydrogen sulfide. In animals, methionine-derived homocysteine is used as sulfur source and its condensation product with serine (cystathionine) is converted to cysteine. Cysteine is metabolized to pyruvate in multiple routes. Methionine is an essential amino acid, which animals cannot synthesize. In bacteria and plants, methionine is synthesized from aspartate. S-Adenosylmethionine (SAM), synthesized from methionine and ATP, is a methyl group donor in many important transfer reactions including DNA methylation for regulation of gene expression. SAM may also be used to regenerate methionine in the methionine salvage pathway.

## Methionine degradation (module M00035, complete in this genome)
(1) L-Methionine => S-Adenosyl-L-methionine. Orthophosphate + Diphosphate + S-Adenosyl-L-methionine <=> ATP + L-Methionine + H2O (R00177, EC 2.5.1.6). Catalysed by S-adenosylmethionine synthetase: metK (V7968_36025).
(2) S-Adenosyl-L-methionine => S-Adenosyl-L-homocysteine. S-Adenosyl-L-methionine + DNA cytosine <=> S-Adenosyl-L-homocysteine + 5-Methylcytosine in DNA (R04858, EC 2.1.1.37). Catalysed by DNA (cytosine-5)-methyltransferase 1: dcm (V7968_08460).
(3) S-Adenosyl-L-homocysteine => L-Homocysteine. S-Adenosyl-L-homocysteine + H2O <=> Adenosine + L-Homocysteine (R00192, EC 3.13.2.1). Catalysed by adenosylhomocysteinase: ahcY (V7968_42835).
(4) L-Serine + L-Homocysteine => L-Cystathionine. L-Serine + L-Homocysteine <=> L-Cystathionine + H2O (R01290, EC 4.2.1.22). Catalysed by cystathionine beta-synthase: V7968_01345.

## Further reactions
S-Adenosylmethioninamine => 5'-Methylthioadenosine. S-Adenosylmethioninamine + Putrescine <=> 5'-Methylthioadenosine + Spermidine (R01920, EC 2.5.1.16). Catalysed by spermidine synthase: speD (V7968_37520).
5'-Methylthioadenosine => S-Methyl-5-thio-D-ribose 1-phosphate. 5'-Methylthioadenosine + Orthophosphate <=> Adenine + S-Methyl-5-thio-D-ribose 1-phosphate (R01402, EC 2.4.2.28). Catalysed by purine-nucleoside/S-methyl-5'-thioadenosine phosphorylase / adenosine deaminase: pgeF (V7968_19530).
S-Methyl-5-thio-D-ribose 1-phosphate <=> S-Methyl-5-thio-D-ribulose 1-phosphate (R04420, EC 5.3.1.23). Catalysed by methylthioribose-1-phosphate isomerase: mtnA (V7968_42460).
2,3-Diketo-5-methylthiopentyl-1-phosphate => 1,2-Dihydroxy-5-(methylthio)pent-1-en-3-one. 2,3-Diketo-5-methylthiopentyl-1-phosphate + H2O <=> 1,2-Dihydroxy-5-(methylthio)pent-1-en-3-one + Orthophosphate (R07395, EC 3.1.3.77). Catalysed by enolase-phosphatase E1: mtnC (V7968_42470).
L-Homoserine => O-Phospho-L-homoserine. ATP + L-Homoserine <=> ADP + O-Phospho-L-homoserine (R01771, EC 2.7.1.39). Catalysed by homoserine kinase: thrB (V7968_13600).
L-Homocysteine => L-Methionine. 5-Methyltetrahydrofolate + L-Homocysteine <=> Tetrahydrofolate + L-Methionine (R00946, EC 2.1.1.13). Catalysed by 5-methyltetrahydrofolate--homocysteine methyltransferase: metH (V7968_34695).
L-Homocysteine => L-Methionine. 5-Methyltetrahydropteroyltri-L-glutamate + L-Homocysteine <=> Tetrahydropteroyltri-L-glutamate + L-Methionine (R04405, EC 2.1.1.14). Catalysed by 5-methyltetrahydropteroyltriglutamate--homocysteine methyltransferase: metE (V7968_04325), metE (V7968_39380).
(S)-2-Aminobutanoate => gamma-L-Glutamyl-L-2-aminobutyrate. ATP + L-Glutamate + (S)-2-Aminobutanoate <=> ADP + Orthophosphate + gamma-L-Glutamyl-L-2-aminobutyrate (R10993, EC 6.3.2.2). Catalysed by glutamate---cysteine ligase: egtA (V7968_01900).
O-Succinyl-L-homoserine => L-Homocysteine. O-Succinyl-L-homoserine + Hydrogen sulfide <=> L-Homocysteine + Succinate (R01288, EC 2.5.1.-). Catalysed by O-succinylhomoserine sulfhydrylase: V7968_05275.
3-Sulfino-L-alanine => 3-Sulfinylpyruvate. 3-Sulfino-L-alanine + 2-Oxoglutarate <=> 3-Sulfinylpyruvate + L-Glutamate (R02619, EC 2.6.1.1). Catalysed by aspartate aminotransferase: V7968_31560.
Mercaptopyruvate => Pyruvate. Mercaptopyruvate + Thioredoxin <=> Hydrogen sulfide + Pyruvate + Thioredoxin disulfide (R03105, EC 2.8.1.2). Catalysed by thiosulfate/3-mercaptopyruvate sulfurtransferase: V7968_13400.
L-Cysteine <=> Mercaptopyruvate. L-Cysteine + 2-Oxoglutarate <=> Mercaptopyruvate + Glutamate (R00896, EC 2.6.1.1). Catalysed by aspartate aminotransferase: V7968_31560.
L-Cysteate <=> 3-Sulfopyruvate. L-Cysteate + 2-Oxoglutarate <=> 3-Sulfopyruvate + L-Glutamate (R02433, EC 2.6.1.1). Catalysed by aspartate aminotransferase: V7968_31560.
O-Phospho-L-serine <=> 3-Phosphonooxypyruvate. O-Phospho-L-serine + 2-Oxoglutarate <=> 3-Phosphonooxypyruvate + L-Glutamate (R04173, EC 2.6.1.52). Catalysed by phosphoserine aminotransferase: serC (V7968_11145).
(2R)-3-Sulfolactate <=> 3-Sulfopyruvate. (2R)-3-Sulfolactate + NAD+ <=> 3-Sulfopyruvate + NADH + H+ (R07136, EC 1.1.1.37). Catalysed by malate dehydrogenase: V7968_36355.

## Modules complete in this genome
Methionine degradation (M00035)
